Histidine metabolism - Vitreoscilla stercoraria
KEGG pathway vst00340
Organism: Vitreoscilla stercoraria (Prokaryotes > Bacteria > Betaproteobacteria > Vitreoscilla)
Genes are placed on KEGG's reference pathway by orthology. The organism may not use every step.
Class: Metabolism > Amino acid metabolism

## Histidine degradation, histidine => N-formiminoglutamate => glutamate (module M00045, complete in this genome)
1. L-Histidine => Urocanate. L-Histidine <=> Urocanate + Ammonia (R01168, EC 4.3.1.3). Catalysed by histidine ammonia-lyase: hutH (LVJ81_07300).
2. Urocanate => 4-Imidazolone-5-propanoate. 4-Imidazolone-5-propanoate <=> Urocanate + H2O (R02914, EC 4.2.1.49). Catalysed by urocanate hydratase: hutU (LVJ81_07305).
3. 4-Imidazolone-5-propanoate => N-Formimino-L-glutamate. 4-Imidazolone-5-propanoate + H2O <=> N-Formimino-L-glutamate (R02288, EC 3.5.2.7). Catalysed by imidazolonepropionase: hutI (LVJ81_07310).
4. N-Formimino-L-glutamate => N-Formyl-L-glutamate. Reaction R02286. No gene is listed for this step.
5. N-Formyl-L-glutamate => L-Glutamate. Reaction R00525. No gene is listed for this step.
  Alternative to steps 4-5: N-Formimino-L-glutamate => L-Glutamate. N-Formimino-L-glutamate + H2O <=> L-Glutamate + Formamide (R02285, EC 3.5.3.8). Catalysed by formiminoglutamase: hutG (LVJ81_07315).

## Histidine biosynthesis, PRPP => histidine (module M00026, partly present)
1. 5-Phospho-alpha-D-ribose 1-diphosphate <=> 1-(5-Phospho-D-ribosyl)-ATP. 1-(5-Phospho-D-ribosyl)-ATP + Diphosphate <=> ATP + 5-Phospho-alpha-D-ribose 1-diphosphate (R01071, EC 2.4.2.17). Catalysed by ATP phosphoribosyltransferase: hisG (LVJ81_00080); ATP phosphoribosyltransferase regulatory subunit: LVJ81_10775.
2. 1-(5-Phospho-D-ribosyl)-ATP => Phosphoribosyl-AMP. 1-(5-Phospho-D-ribosyl)-ATP + H2O <=> Phosphoribosyl-AMP + Diphosphate (R04035, EC 3.6.1.31). Catalysed by phosphoribosyl-ATP pyrophosphohydrolase: LVJ81_04105.
3. Phosphoribosyl-AMP => 5-(5-Phospho-D-ribosylaminoformimino)-1-(5-phosphoribosyl)-imidazole-4-carboxamide. Phosphoribosyl-AMP + H2O <=> 5-(5-Phospho-D-ribosylaminoformimino)-1-(5-phosphoribosyl)-imidazole-4-carboxamide (R04037, EC 3.5.4.19). Catalysed by phosphoribosyl-AMP cyclohydrolase: hisI (LVJ81_04100).
4. 5-(5-Phospho-D-ribosylaminoformimino)-1-(5-phosphoribosyl)-imidazole-4-carboxamide <=> N-(5'-Phospho-D-1'-ribulosylformimino)-5-amino-1-(5''-phospho-D-ribosyl)-4-imidazolecarboxamide (R04640, EC 5.3.1.16). Catalysed by phosphoribosylformimino-5-aminoimidazole carboxamide ribotide isomerase: hisA (LVJ81_04085).
5. N-(5'-Phospho-D-1'-ribulosylformimino)-5-amino-1-(5''-phospho-D-ribosyl)-4-imidazolecarboxamide => D-erythro-1-(Imidazol-4-yl)glycerol 3-phosphate. N-(5'-Phospho-D-1'-ribulosylformimino)-5-amino-1-(5''-phospho-D-ribosyl)-4-imidazolecarboxamide + L-Glutamine <=> D-erythro-1-(Imidazol-4-yl)glycerol 3-phosphate + 1-(5'-Phosphoribosyl)-5-amino-4-imidazolecarboxamide + L-Glutamate (R04558, EC 4.3.2.10). Catalysed by imidazole glycerol-phosphate synthase subunit HisF: hisF (LVJ81_04095); imidazole glycerol-phosphate synthase subunit HisH: hisH (LVJ81_04080).
6. D-erythro-1-(Imidazol-4-yl)glycerol 3-phosphate => 3-(Imidazol-4-yl)-2-oxopropyl phosphate. Reaction R03457. No gene is listed for this step.
7. 3-(Imidazol-4-yl)-2-oxopropyl phosphate <=> L-Histidinol phosphate. L-Histidinol phosphate + 2-Oxoglutarate <=> 3-(Imidazol-4-yl)-2-oxopropyl phosphate + L-Glutamate (R03243, EC 2.6.1.9). Catalysed by histidinol-phosphate aminotransferase: hisC (LVJ81_04070), hisC (LVJ81_11455).
8. L-Histidinol phosphate => L-Histidinol. L-Histidinol phosphate + H2O <=> L-Histidinol + Orthophosphate (R03013, EC 3.1.3.15). Catalysed by histidinol-phosphatase: LVJ81_09395.
9. L-Histidinol => L-Histidinal. L-Histidinol + NAD+ <=> L-Histidinal + NADH + H+ (R03012, EC 1.1.1.23). Catalysed by histidinol dehydrogenase: hisD (LVJ81_00365).
10. L-Histidinal => L-Histidine. L-Histidinal + H2O + NAD+ <=> L-Histidine + NADH + H+ (R01163, EC 1.1.1.23). Catalysed by histidinol dehydrogenase: hisD.

## Further reactions
  L-Glutamate + L-Cysteine => gamma-L-Glutamyl-L-cysteine. ATP + L-Glutamate + L-Cysteine <=> ADP + Orthophosphate + gamma-L-Glutamyl-L-cysteine (R00894, EC 6.3.2.2). Catalysed by glutamate---cysteine ligase: gshA (LVJ81_07020).
  Imidazole-4-acetaldehyde => Imidazole-4-acetate. Imidazole-4-acetaldehyde + NAD+ + H2O <=> Imidazole-4-acetate + NADH + H+ (R04065, EC 1.2.1.3). Catalysed by aldehyde dehydrogenase (NAD+): LVJ81_10540.

## Modules complete in this genome
  Histidine degradation, histidine => N-formiminoglutamate => glutamate (M00045)
